Pathway: Propanoate metabolism - Aristaeella hokkaidonensis
KEGG pathway ahc00640
Organism: Aristaeella hokkaidonensis (Prokaryotes > Bacteria > Clostridia > Aristaeella)
The steps and any description are KEGG's general ones. This genome's genes are matched to them by orthology.
Class: Metabolism > Carbohydrate metabolism

## Reactions
  Propanoyl-CoA <=> Propionyladenylate. Propionyladenylate + CoA <=> AMP + Propanoyl-CoA (R00926, EC 6.2.1.1). Catalysed by acetyl-CoA synthetase: JYE49_00500, JYE49_06130, JYE49_11535.
  Propionyladenylate <=> Propanoate. ATP + Propanoate <=> Diphosphate + Propionyladenylate (R01354, EC 6.2.1.1). Catalysed by acetyl-CoA synthetase: JYE49_00500, JYE49_06130, JYE49_11535.
  Propanoyl-CoA => 2-Oxobutanoate. 2 Oxidized ferredoxin + 2-Oxobutanoate + CoA <=> 2 Reduced ferredoxin + Propanoyl-CoA + CO2 + 2 H+ (R01199, EC 1.2.7.1). Catalysed by pyruvate ferredoxin oxidoreductase alpha subunit: porA (JYE49_00840); pyruvate ferredoxin oxidoreductase beta subunit: JYE49_00835; pyruvate ferredoxin oxidoreductase delta subunit: JYE49_00845; pyruvate ferredoxin oxidoreductase gamma subunit: JYE49_00850.
  Propanoyl phosphate <=> Propanoyl-CoA. Propanoyl-CoA + Orthophosphate <=> Propanoyl phosphate + CoA (R00921, EC 2.3.1.8). Catalysed by putative phosphotransacetylase: JYE49_13035.
  Propanoate <=> Propanoyl phosphate. ATP + Propanoate <=> ADP + Propanoyl phosphate (R01353, EC 2.7.2.1). Catalysed by acetate kinase: JYE49_03490.
  Acetyl-CoA => Malonyl-CoA. ATP + Acetyl-CoA + HCO3- <=> ADP + Orthophosphate + Malonyl-CoA (R00742, EC 6.4.1.2). Catalysed by acetyl-CoA carboxylase, biotin carboxylase subunit: JYE49_06145; acetyl-CoA carboxylase carboxyl transferase subunit alpha: JYE49_06135; acetyl-CoA carboxylase carboxyl transferase subunit beta: accD (JYE49_06140); acetyl-CoA carboxylase biotin carboxyl carrier protein: accB (JYE49_06155).

## Compounds on the reference map, across all species
Acetyl-CoA; Succinate; Thiamin diphosphate; Malonyl-CoA; Succinyl-CoA; beta-Alanine; Propanoyl-CoA; 2-Oxobutanoate; Glycerone phosphate; Propanoate; (S)-Lactate; 3-Oxopropanoate; (S)-Lactaldehyde; Propanal; Acrylic acid; Methylglyoxal; Propane-1,2-diol; (S)-Methylmalonyl-CoA; Propynoate; Lactoyl-CoA; Propenoyl-CoA; 3-Hydroxypropanoate; (R)-Methylmalonyl-CoA; Methylmalonate; 2-Methylcitrate; beta-Alanyl-CoA; Propanoyl phosphate; (Z)-But-2-ene-1,2,3-tricarboxylate; (2S,3R)-3-Hydroxybutane-1,2,3-tricarboxylate; Hydroxyacetone; 3-Hydroxypropionyl-CoA; Propane-1-ol; Propionyladenylate; 2-Hydroxybutanoic acid; 3-Oxopropionyl-CoA; (S)-Methylmalonate semialdehyde; Enzyme N6-(lipoyl)lysine; Enzyme N6-(dihydrolipoyl)lysine; 2-(alpha-Hydroxypropyl)thiamine diphosphate; Enzyme N6-(S-propyldihydrolipoyl)lysine; 2-Methyl-trans-aconitate

## Related pathways
  Glycolysis / Gluconeogenesis; Citrate cycle (TCA cycle); Glycine, serine and threonine metabolism; Cysteine and methionine metabolism; Valine, leucine and isoleucine degradation; Pyruvate metabolism; C5-Branched dibasic acid metabolism; Pantothenate and CoA biosynthesis
